Organism: Mus musculus (translated from human by orthology)

Regulation collected from pathway and interaction resources:
1. Ikbke (Inhibitor of nuclear factor kappa-B kinase subunit epsilon) acts on [this gene product] [HINT, PhosphoPoint, SPIKE; PMID 14743216, 17353931, 17145710]
2. Chuk acts on [this gene product] [PhosphoPoint, SPIKE; PMID 14743216, 17145710]
3. Ripk3 (Receptor-interacting serine/threonine-protein kinase 3) acts on [this gene product] [PhosphoPoint, SPIKE; PMID 14743216, 17145710]
4. Tmod1 (Tropomodulin-1) inhibits [this gene product] [HPRD, SIGNOR; PMID 10871039, 8002995]
5. Ar (Androgen receptor) regulates transcription of [this gene product] [HTRIdb; PMID 20610535]
6. Foxp3 (Forkhead box protein P3) regulates transcription of [this gene product] [HTRIdb; PMID 20554955]
7. Binding partners, no direction known: 5730409E04Rik [HuRI, IntAct; PMID 21516116, 32296183]; Actb [HPRD, SPIKE; PMID 9108196, 16189514]; Cchcr1 [HINT, HuRI, IntAct; PMID 25910212, 25416956, 32296183]; Cftr [HINT, SPIKE; PMID 17110338, 29924966, 17145710]; Cnn1 [HPRD, SPIKE; PMID 2161834, 2455687, 16189514]; Hsf2 [HINT, HuRI, IntAct; PMID 25910212, 25416956, 31515488, 32296183]; Ifit3 [HINT, IntAct; PMID 25910212, 21516116]; Ifit3b [HINT, IntAct; PMID 25910212, 21516116]; Mad1l1 [HINT, HuRI, IntAct; PMID 25910212, 21516116, 25416956, 32296183]; Oip5 [HINT, HuRI, IntAct; PMID 25910212, 25416956, 31515488, 32296183]; Smad3 [HPRD, SPIKE; PMID 15527767]; Syce1 [HINT, IntAct; PMID 25910212, 25416956]; Tfpt [HINT, HPRD, HuRI, IntAct, SPIKE; PMID 25910212, 33961781, 16189514, 27107012, 32296183]; [this gene product] [HINT, HPRD; PMID 31375704, 2161834, 2455687]; Tpm4 [HINT, HuRI, IntAct; PMID 33961781, 32296183]

Target: Tpm3
Identifier: A0A0R4J1P2